Chorismate biosynthesis in Paenibacillus oralis

Class: Metabolic intermediate biosynthesis. Proteins placed by automatic annotation (unreviewed entries).

Sub-pathway: chorismate from D-erythrose 4-phosphate and phosphoenolpyruvate
Step 2 of 7: 3-dehydroquinate synthase (EC 4.2.3.4). Genes: aroB (EHV15_27990, A0A3P3U7K1)
  7-phospho-2-dehydro-3-deoxy-D-arabino-heptonate = 3-dehydroquinate + phosphate [RHEA:21968]
Step 3 of 7: 3-dehydroquinate dehydratase (EC 4.2.1.10). Genes: aroQ (EHV15_28815, A0A3P3UDY4)
  3-dehydroquinate = 3-dehydroshikimate + H2O [RHEA:21096]
Step 4 of 7: shikimate dehydrogenase (NADP(+)) (EC 1.1.1.25); quinate/shikimate dehydrogenase [NAD(P)(+)] (EC 1.1.1.282); quinate/shikimate dehydrogenase (NAD(+)) (EC 1.1.1.24). Genes: aroE (EHV15_30935, A0A3P3U9M9)
  shikimate + NADP(+) = 3-dehydroshikimate + NADPH + H(+) [RHEA:17737]
  shikimate + NAD(+) = 3-dehydroshikimate + NADH + H(+) [RHEA:17741]
  L-quinate + NAD(+) = 3-dehydroquinate + NADH + H(+) [RHEA:22364]
Step 5 of 7: shikimate kinase (EC 2.7.1.71). Genes: aroK (EHV15_29430, A0A3P3UAK0)
  shikimate + ATP = 3-phosphoshikimate + ADP + H(+) [RHEA:13121]
Step 6 of 7: 3-phosphoshikimate 1-carboxyvinyltransferase (EC 2.5.1.19). Genes: aroA (EHV15_29425, A0A3P3UAE2)
  3-phosphoshikimate + phosphoenolpyruvate = 5-O-(1-carboxyvinyl)-3-phosphoshikimate + phosphate [RHEA:21256]
Step 7 of 7: chorismate synthase (EC 4.2.3.5). Genes: aroC (EHV15_27995, A0A3P3U7I3)
  5-O-(1-carboxyvinyl)-3-phosphoshikimate = chorismate + phosphate [RHEA:21020]
